Amino acid metabolism > degradation > threonine
Zea mays, MapMan bin assignment (PLAZA 5.0)

Identifier: 4.2.5
Parent bin: Amino acid metabolism > degradation
Child terms with annotated genes: Amino acid metabolism > degradation > threonine > threonine aldolase (5); Amino acid metabolism > degradation > threonine > threonine dehydratase (2)

Amino acid metabolism > degradation > threonine > threonine aldolase (5):
LOC100272842 LOC100274124 LOC100282861 LOC103635193 Zm00001eb212490

Amino acid metabolism > degradation > threonine > threonine dehydratase (2):
LOC103643901, LOC103625947
